Asparagine biosynthesis in Mycobacteroides abscessus ATCC 19977

Genome GCF_000069185.1 (Actinomycetota); 1 of 2 orthologous groups present.

- AsnB, Asparagine synthetase B (glutamine-hydrolyzing) (COG0367; EC 6.3.5.4): MAB_RS10035 (WP_012296490.1, 646 aa)
  L-aspartate + L-glutamine + ATP + H2O = L-asparagine + L-glutamate + AMP + diphosphate + H(+)
Not found in this genome: AsnA (COG2502)
